Organism: Aliirhizobium cellulosilyticum. Proteins placed by automatic annotation (unreviewed entries).

Sub-pathway: IMP from 5-formamido-1-(5-phospho-D-ribosyl)imidazole-4-carboxamide
Step 1 of 1: IMP cyclohydrolase (EC 3.5.4.10); phosphoribosylaminoimidazolecarboxamide formyltransferase (EC 2.1.2.3). Genes: purH (GGE31_005135, A0A7W6Y6L3)
  IMP + H2O = 5-formamido-1-(5-phospho-D-ribosyl)imidazole-4-carboxamide [RHEA:18445]
  (6R)-10-formyltetrahydrofolate + 5-amino-1-(5-phospho-beta-D-ribosyl)imidazole-4-carboxamide = 5-formamido-1-(5-phospho-D-ribosyl)imidazole-4-carboxamide + (6S)-5,6,7,8-tetrahydrofolate [RHEA:22192]

Sub-pathway: N(1)-(5-phospho-D-ribosyl)glycinamide from 5-phospho-alpha-D-ribose 1-diphosphate
Step 1 of 2: amidophosphoribosyltransferase (EC 2.4.2.14). Genes: purF (GGE31_003999, A0A7W6Y5M5)
  5-phospho-beta-D-ribosylamine + L-glutamate + diphosphate = 5-phospho-alpha-D-ribose 1-diphosphate + L-glutamine + H2O [RHEA:14905]
Step 2 of 2: phosphoribosylamine--glycine ligase (EC 6.3.4.13). Genes: purD (GGE31_002221, A0A7W6XAF1)
  5-phospho-beta-D-ribosylamine + glycine + ATP = N(1)-(5-phospho-beta-D-ribosyl)glycinamide + ADP + phosphate + H(+) [RHEA:17453]

Sub-pathway: N(2)-formyl-N(1)-(5-phospho-D-ribosyl)glycinamide from N(1)-(5-phospho-D-ribosyl)glycinamide (10-formyl THF route)
Step 1 of 1: phosphoribosylglycinamide formyltransferase 1 (EC 2.1.2.2). Genes: purN (GGE31_004060, A0A7W6SB01)
  N(1)-(5-phospho-beta-D-ribosyl)glycinamide + (6R)-10-formyltetrahydrofolate = N(2)-formyl-N(1)-(5-phospho-beta-D-ribosyl)glycinamide + (6S)-5,6,7,8-tetrahydrofolate + H(+) [RHEA:15053]

Sub-pathway: 5-amino-1-(5-phospho-D-ribosyl)imidazole from N(2)-formyl-N(1)-(5-phospho-D-ribosyl)glycinamide
Step 1 of 2: phosphoribosylformylglycinamidine synthase (EC 6.3.5.3). Genes: purS (GGE31_000490, A0A7W4SSB1), purL (GGE31_000496, A0A7W4XHH4)
  N(2)-formyl-N(1)-(5-phospho-beta-D-ribosyl)glycinamide + L-glutamine + ATP + H2O = 2-formamido-N(1)-(5-O-phospho-beta-D-ribosyl)acetamidine + L-glutamate + ADP + phosphate + H(+) [RHEA:17129]
Step 1 of 2: phosphoribosylformylglycinamidine synthase (EC 6.3.5.3); glutaminase (EC 3.5.1.2). Genes: purQ (GGE31_000492, A0A7W6WN95)
  N(2)-formyl-N(1)-(5-phospho-beta-D-ribosyl)glycinamide + L-glutamine + ATP + H2O = 2-formamido-N(1)-(5-O-phospho-beta-D-ribosyl)acetamidine + L-glutamate + ADP + phosphate + H(+) [RHEA:17129]
  L-glutamine + H2O = L-glutamate + NH4(+) [RHEA:15889]
Step 2 of 2: phosphoribosylformylglycinamidine cyclo-ligase (EC 6.3.3.1). Genes: purM (GGE31_004061, A0A7W6V1E3)
  2-formamido-N(1)-(5-O-phospho-beta-D-ribosyl)acetamidine + ATP = 5-amino-1-(5-phospho-beta-D-ribosyl)imidazole + ADP + phosphate + H(+) [RHEA:23032]

Sub-pathway: 5-amino-1-(5-phospho-D-ribosyl)imidazole-4-carboxylate from 5-amino-1-(5-phospho-D-ribosyl)imidazole (N5-CAIR route)
Step 1 of 2: 5-(carboxyamino)imidazole ribonucleotide synthase (EC 6.3.4.18). Genes: purK (GGE31_001299, A0A7W6TDT8)
  5-amino-1-(5-phospho-beta-D-ribosyl)imidazole + hydrogencarbonate + ATP = 5-carboxyamino-1-(5-phospho-D-ribosyl)imidazole + ADP + phosphate + 2 H(+) [RHEA:19317]
Step 2 of 2: 5-(carboxyamino)imidazole ribonucleotide mutase (EC 5.4.99.18). Genes: purE (GGE31_001298, A0A7W6TCR7)
  5-carboxyamino-1-(5-phospho-D-ribosyl)imidazole + H(+) = 5-amino-1-(5-phospho-D-ribosyl)imidazole-4-carboxylate [RHEA:13193]

Sub-pathway: 5-amino-1-(5-phospho-D-ribosyl)imidazole-4-carboxamide from 5-amino-1-(5-phospho-D-ribosyl)imidazole-4-carboxylate
Step 1 of 2: phosphoribosylaminoimidazolesuccinocarboxamide synthase (EC 6.3.2.6). Genes: purC (GGE31_000489, A0A7W4SS71), purC (GGE31_005044, A0A7W6SCN6)
  5-amino-1-(5-phospho-D-ribosyl)imidazole-4-carboxylate + L-aspartate + ATP = (2S)-2-[5-amino-1-(5-phospho-beta-D-ribosyl)imidazole-4-carboxamido]succinate + ADP + phosphate + 2 H(+) [RHEA:22628]
Step 2 of 2: adenylosuccinate lyase (EC 4.3.2.2). Genes: GGE31_000485 (A0A7W6S5G1)
  (2S)-2-[5-amino-1-(5-phospho-beta-D-ribosyl)imidazole-4-carboxamido]succinate = 5-amino-1-(5-phospho-beta-D-ribosyl)imidazole-4-carboxamide + fumarate [RHEA:23920]
  N(6)-(1,2-dicarboxyethyl)-AMP = fumarate + AMP [RHEA:16853]

Sub-pathway: formate from 10-formyl-5,6,7,8-tetrahydrofolate
Step 1 of 1: formyltetrahydrofolate deformylase (EC 3.5.1.10). Genes: purU (GGE31_005053, A0A7W6V550)
  (6R)-10-formyltetrahydrofolate + H2O = (6S)-5,6,7,8-tetrahydrofolate + formate + H(+) [RHEA:19833]

Pathway: IMP biosynthesis via de novo pathway (purine metabolism) in Aliirhizobium cellulosilyticum.
